flavonoid biosynthesis (in equisetum)

Organism: Zea mays CML322
Source: MaizeGDB_E2P2_CML322 E2P2 pathway table (computationally predicted pathway/genome database)

Identifier: PWY-6787
Pathway class: Flavonoid Biosynthesis
Evidence in the reference record: computational

Summary (from the reference record of this pathway):
Flavonoids are secondary metabolites formed from phenylpropanoid and fatty acid derivatives and have important functions, acting as UV-B protectors [PMID 11724379], attractors of pollinators and seed dispersers, insect feeding attractors, anti-feedants, signal molecules in legume-rhizobium bacteria interactions [PMID 3738520], and fungicides. Flavonoids have also received a lot of attention due to their effect of human health. In some plant species, flavonoids are required for fertility, but this is not the case in Arabidopsis [PMID 8672888]. Biosynthesis is thought to occur in the cytoplasm through enzymes that are associated with the endoplasmatic reticulum membranes [PMID 3321063] where the enzymes form a large, macromolecular complex [PMID 10536025]. The structure of the major flavonoids in Arabidopsis have recently been described [PMID 10514319]. Under greenhouse conditions, only kaempferol glycosides accumulate in Arabidopsis. With higher UV exposure, quercetin metabolites can be detected as well [PMID 10514319]. Most flavonoids accumulate in the vacuole, the cuticular wax and in the cell wall [PMID 10975502]. Flavonoids are secondary metabolites formed from phenylpropanoid and fatty acid derivatives and have important functions, acting as UV-B protectors [PMID 11724379], attractors of pollinators and seed dispersers, insect feeding attractors, anti-feedants, signal molecules in legume-rhizobium bacteria interactions [PMID 3738520], and fungicides. Flavonoids have also received a lot of attention due to their effect of human health. In some plant species, flavonoids are required for fertility, but this is not the case in Arabidopsis [PMID 8672888]. Biosynthesis is thought to occur in the cytoplasm through enzymes that are associated with the endoplasmic reticulum membranes [PMID 3321063] where the enzymes form a large, macromolecular complex [PMID 10536025]. The structure of the major flavonoids in Arabidopsis have recently been described [PMID 10514319]. Under greenhouse conditions, only kaempferol glycosides accumulate in Arabidopsis. With higher UV exposure, quercetin metabolites can be detected as well [PMID 10514319]. Most flavonoids accumulate in the vacuole, the cuticular wax and in the cell wall [PMID 10975502]. Flavonoids constitute a relatively diverse family of aromatic molecules that are derived from Phenylalanine and malonyl-coenzyme A (CoA; via the fatty acidic pathway). [PMID 11402179] There are six major subgroups found in most higher plants: the chalcones, flavones, flavonols, flavandiols, anthocyanins, and condensed tannins (proanthocyanidins); a seventh group, the aurones, are not ubiquitos. Isoflavonoids are found mostly in legumes but also in a small number of non-legume plants and another specialized form of flavonoids, the phlobaphenes (monomers: 3-deoxyanthocyanins), have been detected in only a few species so far. Stilbenes, closely related to flavonoids, are synthesized by yet another group of unrelated species. About this pathway Equisetum arvense L (horsetail) grows in moist areas of temperate regions. The shoot has high levels of silicate and has been traditionally used as a cleansing agent. It is also used for a wide range of medicinal uses as it has a number of secondary metabolites that are bioactive agents[PMID 21301385]. The infertile shoots posses high levels of flavonoids, caffeic esters and complex glucosides. The fertile portion or the sporophyte lacks flavonoids. The equisetum flavonoids were shown to have antioxidant, germination-inhibitory and hepatoprotective effects [PMID 20170379], [PMID 20011829]. The protoflavones; protoapigenin and protogenkwaninare are promising anticarcinogenic agents. This pathway shows the flavonoid biosynthesis in infertile shoots of horsetail. 2-oxoglutarate-dependent dioxygenases convert flavonones, like NAR or eriodictyol, to flavones, dihydroflavonols and flavonols. The expression of flavone synthase I was demonstrated for the first time to occur in a plant taxon outside of Apiaceae [PMID 21353683].

Reactions in order:
1. 3 H+ + (E)-4-coumaroyl-CoA + 3 malonyl-CoA => naringenin chalcone + 3 CO2 + 4 coenzyme A (EC 2.3.1.74; NARINGENIN-CHALCONE-SYNTHASE-RXN)
   enzyme: chalcone synthase, encoded by Zm00025ab047260, Zm00025ab116790, Zm00025ab205510, Zm00025ab229840
2. naringenin chalcone => (2S)-naringenin (EC 5.5.1.6; APIGNAR-RXN)
   enzyme: chalcone isomerase, encoded by Zm00025ab064090, Zm00025ab110960, Zm00025ab170060, Zm00025ab200480, Zm00025ab219930, Zm00025ab247850, Zm00025ab267430, Zm00025ab387600
3. (2S)-naringenin + dioxygen + NADPH => (2S)-eriodictyol + NADP+ + H2O (EC 1.14.14.82; RXN-7652)
   no enzyme is linked to this step in the database
4. (2S)-eriodictyol + dioxygen + 2-oxoglutarate => (+)-taxifolin + CO2 + succinate (EC 1.14.11.9; RXN-7775)
   enzyme: flavanone 3-dioxygenase, encoded by Zm00025ab002040, Zm00025ab022840, Zm00025ab040550, Zm00025ab043180, Zm00025ab053250, Zm00025ab068680, Zm00025ab068690, Zm00025ab069020, Zm00025ab070450, Zm00025ab074870, Zm00025ab182110, Zm00025ab208480, Zm00025ab227410, Zm00025ab266460, Zm00025ab292850, Zm00025ab449350
5. (+)-taxifolin + 2-oxoglutarate + dioxygen => quercetin + succinate + CO2 + H2O (EC 1.14.20.6; RXN-527)
   no enzyme is linked to this step in the database
6. H+ + (2S)-eriodictyol + NADPH + dioxygen => (2S)-dihydrotricetin + NADP+ + H2O (EC 1.14.13.88; RXN-7921)
   no enzyme is linked to this step in the database
   follows step 3
7. (2S)-eriodictyol + 2-oxoglutarate + dioxygen => luteolin + succinate + CO2 + H2O (EC 1.14.11.22; RXN-7687)
   no enzyme is linked to this step in the database
   follows step 3
8. (2S)-naringenin + 2-oxoglutarate + dioxygen => (+)-dihydrokaempferol + succinate + CO2 (EC 1.14.11.9; NARINGENIN-3-DIOXYGENASE-RXN)
   enzyme: flavanone 3-dioxygenase, encoded by Zm00025ab002040, Zm00025ab022840, Zm00025ab040550, Zm00025ab043180, Zm00025ab053250, Zm00025ab068680, Zm00025ab068690, Zm00025ab069020, Zm00025ab070450, Zm00025ab074870, Zm00025ab182110, Zm00025ab208480, Zm00025ab227410, Zm00025ab266460, Zm00025ab292850, Zm00025ab449350
   follows step 2
9. (+)-dihydrokaempferol + 2-oxoglutarate + dioxygen => kaempferol + succinate + CO2 + H2O + H+ (EC 1.14.11.23; RXN1F-93)
   no enzyme is linked to this step in the database
10. (2S)-naringenin + 2-oxoglutarate + dioxygen => apigenin + succinate + CO2 + H2O + H+ (EC 1.14.11.22; RXN-7686)
   no enzyme is linked to this step in the database
   follows step 2

Genes (28): Zm00025ab047260, Zm00025ab116790, Zm00025ab205510, Zm00025ab229840, Zm00025ab064090, Zm00025ab110960, Zm00025ab170060, Zm00025ab200480, Zm00025ab219930, Zm00025ab247850, Zm00025ab267430, Zm00025ab387600, Zm00025ab002040, Zm00025ab022840, Zm00025ab040550, Zm00025ab043180, Zm00025ab053250, Zm00025ab068680, Zm00025ab068690, Zm00025ab069020, Zm00025ab070450, Zm00025ab074870, Zm00025ab182110, Zm00025ab208480, Zm00025ab227410, Zm00025ab266460, Zm00025ab292850, Zm00025ab449350
